Cysteine biosynthesis in Candidatus Thorarchaeota archaeon bin27

Genome GCA_020348985.1 (Asgardarchaeota); 3 of 8 orthologous groups present.

- CysH, Phosphoadenylyl sulfate (PAPS) reductase (COG0175; EC 1.8.4.8): JSW61_06620 (UCE11600.1, 653 aa)
  [thioredoxin]-disulfide + sulfite + adenosine 3',5'-bisphosphate + 2 H(+) = [thioredoxin]-dithiol + 3'-phosphoadenylyl sulfate
- CysE, Serine acetyltransferase (COG1045; EC 2.3.1.30): JSW61_09555 (UCE09214.1, 424 aa)
  L-serine + acetyl-CoA = O-acetyl-L-serine + CoA
- CysK, Cysteine synthase (COG0031; EC 2.5.1.47): JSW61_10605 (UCE09410.1, 489 aa), JSW61_13255 (UCE09920.1, 179 aa)
  O-acetyl-L-serine + hydrogen sulfide = L-cysteine + acetate
Not found in this genome: CysN (COG2895), MET3 (COG2046), CysC (COG0529), CysJ (COG0369), CysI (COG0155)
